Organism: Eubacterium minutum ATCC 700079, genome GCA_003433295.1 (Clostridia); 3 of 16 orthologous groups of one pathway present.

- AcnA, Aconitase A (COG1048; EC 4.2.1.3): AXF21_02340 (ASS40853.1, 643 aa)
- LeuB, Isocitrate dehydrogenase (COG0473; EC 1.1.1.42): AXF21_02335 (ASS41843.1, 386 aa)
- FumC, Fumarase hydratase, class II (COG0114; EC 4.2.1.2): AXF21_06320 (ASS41907.1, 445 aa)
Not found in this genome: GltA (COG0372), AcnB (COG1049), Icd (COG0538), IcdM (COG2838), SucA (COG0567), SucD (COG0074), SucC (COG0045), SdhA (COG1053), SdhB/FrdB (COG0479), TtdA (COG1951), FumA (COG1838), Mdh (COG0039), AllD (COG2055)

Pathway or system: TCA cycle.
